Pyrimidine biosynthesis in Candidatus Formimonas warabiya DCMF

Genome GCF_002777255.1 (Clostridia); 9 of 10 orthologous groups present.

- PyrB, Asparta (COG0540; Hte carbamoyltransferase, catalytic subunit): DCMF_RS08970 (WP_236860224.1, 321 aa)
- AllB, Dihydroorotase (COG0044; EC 3.5.2.3): DCMF_RS07210 (WP_214659173.1, 461 aa), DCMF_RS07725 (WP_148133897.1, 380 aa), DCMF_RS08705 (WP_148134066.1, 462 aa), DCMF_RS09015 (WP_148134122.1, 466 aa), DCMF_RS14630 (WP_214659357.1, 453 aa), DCMF_RS22565 (WP_148136512.1, 448 aa)
- PyrD, Dihydroorotate dehydrogenase (COG0167; EC 1.3.5.2): DCMF_RS02770 (WP_148133020.1, 403 aa), DCMF_RS07195 (WP_148133798.1, 412 aa), DCMF_RS07470 (WP_148133852.1, 394 aa), DCMF_RS08720 (WP_148134068.1, 1087 aa), DCMF_RS12315 (WP_214659303.1, 395 aa), DCMF_RS14660 (WP_148135102.1, 826 aa), DCMF_RS17495 (WP_214658699.1, 417 aa), DCMF_RS18555 (WP_148135792.1, 304 aa), DCMF_RS22615 (WP_148136522.1, 306 aa), DCMF_RS25530 (WP_148137046.1, 383 aa)
- PyrE, Orotate phosphoribosyltransferase (COG0461; EC 2.4.2.10): DCMF_RS08865 (WP_148134094.1, 192 aa), DCMF_RS22600 (WP_148136519.1, 190 aa)
- PyrF, Orotidine-5'-phosphate decarboxylase (COG0284; EC 4.1.1.23): DCMF_RS08870 (WP_148134095.1, 240 aa)
- Adk, Adenylate kinase (COG0563; EC 2.7.4.3): DCMF_RS22400 (WP_148136480.1, 217 aa)
- PyrH, Uridylate kinase (COG0528; EC 2.7.4.22): DCMF_RS06875 (WP_148133739.1, 249 aa)
- Ndk, Nucleoside diphosphate kinase (COG0105; EC 2.7.4.6): DCMF_RS21635 (WP_148136350.1, 151 aa)
- PyrG, CTP synthase (UTP-ammonia lyase) (COG0504; EC 6.3.4.2): DCMF_RS15580 (WP_214658640.1, 535 aa)
Not found in this genome: PyrC (COG0418)
